DTDP-L-rhamnose biosynthesis in Advenella kashmirensis WT001

Class: Carbohydrate biosynthesis. Proteins placed by automatic annotation (unreviewed entries).

Member: dTDP-4-dehydrorhamnose 3,5-epimerase (EC 5.1.3.13). Genes: TKWG_24005 (I3UH90)
  dTDP-4-dehydro-6-deoxy-alpha-D-glucose = dTDP-4-dehydro-beta-L-rhamnose [RHEA:16969]
Member: dTDP-4-dehydrorhamnose reductase (EC 1.1.1.133). Genes: TKWG_10520 (I3UBH4)
  dTDP-beta-L-rhamnose + NADP(+) = dTDP-4-dehydro-beta-L-rhamnose + NADPH + H(+) [RHEA:21796]
